Organism: Sorghum bicolor
Source: MapMan bin assignment (PLAZA 5.0)

Nucleoporin (2):
LOC8073687, LOC110429746

Nucleoporin (1):
LOC8060118

Nucleoporin (1):
- LOC110433043 (nuclear pore complex protein NUP58-like)

Nucleoporin (1):
- LOC8057307 (nuclear pore complex protein NUP54)

Nucleoporin (2):
- LOC8067925 (probable peptidyl-tRNA hydrolase 2)
- LOC8080518 (nuclear pore complex protein NUP35)

MapMan bin: Protein translocation > nucleus > nucleocytoplasmic transport > nuclear pore complex (NPC) > central subcomplex
Identifier: 23.5.1.1.6
Parent bin: Protein translocation > nucleus > nucleocytoplasmic transport > nuclear pore complex (NPC)
Child terms with annotated genes: Protein translocation > nucleus > nucleocytoplasmic transport > nuclear pore complex (NPC) > central subcomplex > nucleoporin (NUP98) (2); Protein translocation > nucleus > nucleocytoplasmic transport > nuclear pore complex (NPC) > central subcomplex > nucleoporin (NUP62) (1); Protein translocation > nucleus > nucleocytoplasmic transport > nuclear pore complex (NPC) > central subcomplex > nucleoporin (NUP58) (1); Protein translocation > nucleus > nucleocytoplasmic transport > nuclear pore complex (NPC) > central subcomplex > nucleoporin (NUP54) (1); Protein translocation > nucleus > nucleocytoplasmic transport > nuclear pore complex (NPC) > central subcomplex > nucleoporin (NUP35) (2)
